One subsystem of EMBL GEMs Ruegeria halocynthiae MOLA R1 13b, a genome-scale metabolic model of Ruegeria halocynthiae MOLA R1 13b: 29 reactions and 23 genes.
The model file names no subsystems; reactions are grouped by the subsystem or pathway that their identifiers have in BiGG, VMH, KEGG or MetaCyc, so a group may be only a fragment of its pathway.

reaction | equation | compartment | EC | gene rule | PMID
Calcium / sodium antiporter (1:1) | Calcium [cytosol] + Sodium [periplasm] <=> Sodium [cytosol] + Calcium [periplasm] | several | - | WP_037316478.1 | -
Chloride transport out via proton antiport (2:1) (periplasm) | H+ [cytosol] + 2 Chloride [periplasm] => 2 Chloride [cytosol] + H+ [periplasm] | several | - | WP_037307991.1 | -
Cobalt (Co+2) transport out via proton antiport (periplasm) | Co2+ [cytosol] + H+ [periplasm] => H+ [cytosol] + Co2+ [periplasm] | several | - | WP_037307450.1 or WP_037317794.1 | -
Cuprous Oxidase (Cu+1) | 4 Cu+ + 4 H+ + O2 => 4 Cu2+ + 2 H2O | periplasm | 1.16.3 | WP_081894730.1 | -
Copper transport in via permease (no H+) | Cu2+ [periplasm] => Cu2+ [cytosol] | several | - | - | -
FMNH2-dependent monooxygenase (methanesulfonate) | Reduced FMN + Methanesulfonate + O2 => Formaldehyde + FMN + H+ + H2O + Sulfite | cytosol | 1.14.14.5 | - | -
Iron (II) transport via ABC system (periplasm) | ATP [cytosol] + H2O [cytosol] + Fe2+ [periplasm] => ADP [cytosol] + Fe2+ [cytosol] + H+ [cytosol] + Phosphate [cytosol] | several | - | WP_037311549.1 | -
Fe-enterobactin transport via ABC system (periplasm) | ATP [cytosol] + H2O [cytosol] + Fe-enterobactin [periplasm] => ADP [cytosol] + Fe-enterobactin [cytosol] + H+ [cytosol] + Phosphate [cytosol] | several | 3.6.3.34 | - | -
Fe-enterobactin reduction (Fe(III)-unloading) | 2 Fe-enterobactin + Reduced FMN => 2 Enterochelin + 2 Fe2+ + FMN + 2 H+ | cytosol | - | - | -
Enterochelin transport (secretion periplasm) | Enterochelin [periplasm] + H+ [periplasm] => H+ [cytosol] + Enterochelin [extracellular space] | several | - | WP_037310286.1 | -
Ferroxidase | 4 Fe2+ + 4 H+ + O2 => 4 Fe3+ + 2 H2O | periplasm | 1.16.3.1 | WP_081894730.1 | -
Iron (III) transport via ABC system (periplasm to cytoplasm) | ATP [cytosol] + H2O [cytosol] + Fe3+ [periplasm] => ADP [cytosol] + Fe3+ [cytosol] + H+ [cytosol] + Phosphate [cytosol] | several | 3.6.3.30 | WP_037306696.1 and WP_037314549.1 and WP_037317667.1 | -
Manganese (Mn+2) transport out via proton antiport (periplasm) | Mn2+ [cytosol] + H+ [periplasm] => H+ [cytosol] + Mn2+ [periplasm] | several | - | WP_037307450.1 or WP_037317794.1 | -
Molybdate transport via ABC system (periplasm) | ATP [cytosol] + H2O [cytosol] + Molybdate [periplasm] => ADP [cytosol] + H+ [cytosol] + Molybdate [cytosol] + Phosphate [cytosol] | several | 3.6.3.29 | WP_037317195.1 and WP_037317198.1 and WP_037317201.1 | -
Sodium transport out via proton antiport (cytoplasm to periplasm) | Sodium [cytosol] + H+ [periplasm] => H+ [cytosol] + Sodium [periplasm] | several | - | WP_037308178.1 or WP_037309285.1 or WP_037316338.1 | -
Ammonia reversible transport (periplasm) | Ammonium [periplasm] <=> Ammonium [cytosol] | several | - | none (spontaneous) | -
Nickle (Ni+2) transport out via proton antiport (periplasm) | Nickel [cytosol] + H+ [periplasm] => H+ [cytosol] + Nickel [periplasm] | several | - | WP_037307450.1 or WP_037317794.1 | -
O2 transport via diffusion (periplasm) | O2 [periplasm] <=> O2 [cytosol] | several | - | none (spontaneous) | -
Salmochelin S4 Fe III transport via ABC system periplasm | ATP [cytosol] + H2O [cytosol] + Salmochelin-S4-Fe-III [periplasm] => ADP [cytosol] + H+ [cytosol] + Phosphate [cytosol] + Salmochelin-S4-Fe-III [cytosol] | several | - | - | -
Salmochelin S4 Fe III reduction Fe III unloading | Reduced FMN + 2 Salmochelin-S4-Fe-III => 2 Fe2+ + FMN + 2 H+ + 2 Salmochelin-S4 | cytosol | - | - | -
Salmochelin S4 transport secretion periplasm | H+ [periplasm] + Salmochelin-S4 [periplasm] => H+ [cytosol] + Salmochelin-S4 [extracellular space] | several | - | - | -
Sulfate transport via ABC system (periplasm) | ATP [cytosol] + H2O [cytosol] + Sulfate [periplasm] => ADP [cytosol] + H+ [cytosol] + Phosphate [cytosol] + Sulfate [cytosol] | several | 3.6.3.25 | WP_037317195.1 and WP_037317198.1 and WP_037317201.1 | -
Thiosulfate transport via ABC system (periplasm) | ATP [cytosol] + H2O [cytosol] + Thiosulfate [periplasm] => ADP [cytosol] + H+ [cytosol] + Phosphate [cytosol] + Thiosulfate [cytosol] | several | 3.6.3.25 | - | -
Cadmium (Cd+2) transport out via proton antiport (periplasm) | Cadmium [cytosol] + H+ [periplasm] => H+ [cytosol] + Cadmium [periplasm] | several | - | WP_037307450.1 or WP_037317794.1 | -
Cadmium (+2) transport in via permease (no H+) | Cadmium [periplasm] => Cadmium [cytosol] | several | - | - | -
Potassium transport in via proton symport (periplasm) | H+ [periplasm] + Potassium [periplasm] => H+ [cytosol] + Potassium [cytosol] | several | - | WP_037315899.1 or WP_051927504.1 or (WP_037307523.1 and WP_037315899.1) | -
Potassium transport out via proton antiport (periplasm) | Potassium [cytosol] + H+ [periplasm] => H+ [cytosol] + Potassium [periplasm] | several | - | WP_037307395.1 or WP_037308178.1 or WP_037309285.1 or WP_037316338.1 | -
Zinc (Zn+2) transport out via proton antiport (periplasm) | Zinc [cytosol] + H+ [periplasm] => H+ [cytosol] + Zinc [periplasm] | several | - | WP_037307450.1 or WP_037317794.1 | -
Zinc (Zn+2) transport via ABC system (periplasm) | ATP [cytosol] + H2O [cytosol] + Zinc [periplasm] => ADP [cytosol] + H+ [cytosol] + Phosphate [cytosol] + Zinc [cytosol] | several | 3.6.3.5 | WP_037310546.1 and WP_037310551.1 and WP_037310554.1 | -

Genes: WP_037316478.1, WP_037307450.1, WP_037317794.1, WP_037307991.1, WP_081894730.1, WP_037311549.1, WP_037306696.1, WP_037314549.1, WP_037317667.1, WP_037310286.1, WP_037315899.1, WP_051927504.1, WP_037307523.1, WP_037307395.1, WP_037308178.1, WP_037309285.1, WP_037316338.1, WP_037317195.1, WP_037317198.1, WP_037317201.1, WP_037310546.1, WP_037310551.1, WP_037310554.1

Subsystem: Inorganic Ion Transport and Metabolism